Glycerol degradation via glycerol kinase pathway in Bradyrhizobium nitroreducens

Class: Polyol metabolism. Proteins placed by automatic annotation (unreviewed entries).

Sub-pathway: sn-glycerol 3-phosphate from glycerol
Step 1 of 1: glycerol kinase (EC 2.7.1.30). Genes: glpK (TSA1_12850, A0A2M6UAC3)
  glycerol + ATP = sn-glycerol 3-phosphate + ADP + H(+) [RHEA:21644]
